Organism: Aspergillus indologenus CBS 114.80. Proteins placed by automatic annotation (unreviewed entries).

Other members. Genes: BP00DRAFT_469737 (A0A2V5HLE3), BP00DRAFT_486277 (A0A2V5I5R4), BP00DRAFT_463037 (A0A2V5IE37), BP00DRAFT_335165 (A0A2V5IES5), BP00DRAFT_79239 (A0A2V5IPW9), BP00DRAFT_146590 (A0A2V5IVJ0), BP00DRAFT_432662 (A0A2V5JH44)

Pathway: L-arabinan degradation (glycan metabolism) in Aspergillus indologenus CBS 114.80.
